Organism: Pseudoatta argentina. Proteins placed by automatic annotation (unreviewed entries).

Other members. Genes: G6Z78_0010299 (A0A836EXD7), G6Z78_0007535 (A0A836JPE9)

Pathway: glycogen metabolism (glycan biosynthesis) in Pseudoatta argentina.
